pentose phosphate pathway (oxidative branch) I in Ectocarpus crouaniorum
Subsystem of 16bestgem Ectocarpus crouaniorum 2c MALE, a genome-scale metabolic model of Ectocarpus crouaniorum. It holds 3 reactions and 15 genes.

- D-glucopyranose 6-phosphate + NADP+ => 6-phospho D-glucono-1,5-lactone + NADPH + H+ in the cytosol. D-Glucose-6-phosphate:NADP+ 1-oxoreductase, encoded by (E_crouaniorum_2c_M_contig1_550_1 and E_crouaniorum_2c_M_contig1_555_1) or (E_crouaniorum_2c_M_contig1_781_1) or (E_crouaniorum_2c_M_contig2_5313_1) or (E_crouaniorum_2c_M_contig11_1561_1) or (E_crouaniorum_2c_M_contig1_555_1) or (E_crouaniorum_2c_M_contig1_550_1).
- 6-phospho D-glucono-1,5-lactone + H2O => H+ + D-gluconate 6-phosphate in the cytosol. 6-Phospho-D-glucono-1,5-lactone lactonohydrolase, encoded by (E_crouaniorum_2c_M_contig11_1561_1) or (E_crouaniorum_2c_M_contig12_2153_1) or (E_crouaniorum_2c_M_contig1_781_1) or (E_crouaniorum_2c_M_contig8_16878_1).
- D-gluconate 6-phosphate + NADP+ => D-ribulose 5-phosphate + CO2 + NADPH in the cytosol. 6-Phospho-D-gluconate:NADP+ 2-oxidoreductase (decarboxylating), encoded by (E_crouaniorum_2c_M_contig33_10138_1) or (E_crouaniorum_2c_M_contig1_782_1) or (E_crouaniorum_2c_M_contig5_13707_1) or (E_crouaniorum_2c_M_contig23_7050_1) or (E_crouaniorum_2c_M_contig23_7087_1) or (E_crouaniorum_2c_M_contig9_17650_1) or (E_crouaniorum_2c_M_contig2_5719_1) or (E_crouaniorum_2c_M_contig7_16356_1).